Organism: Dioscorea rotundata
Source: DrotundataCyc enzyme list, placed on PMN pathways by enzyme name (computationally predicted pathway/genome database)

Reactions in order:
1. choline + ATP => H+ + phosphocholine + ADP (EC 2.7.1.32)
   enzyme: choline kinase, encoded by DRNTG_19261, DRNTG_07380
2. H+ + phosphocholine + CTP => CDP-choline + diphosphate (EC 2.7.7.15)
   enzyme: CTP:phosphocholine cytidylyltransferase, encoded by DRNTG_13993, DRNTG_01729, DRNTG_27506, DRNTG_31483
3. a 1,2-diacyl-sn-glycerol + CDP-choline => a phosphatidylcholine + CMP + H+ (EC 2.7.8.2)
   enzyme: diacylglycerol cholinephosphotransferase, encoded by DRNTG_16238

Genes (7): DRNTG_19261, DRNTG_07380, DRNTG_13993, DRNTG_01729, DRNTG_27506, DRNTG_31483, DRNTG_16238

Pathway name: phosphatidylcholine biosynthesis I

Identifier: PWY3O-450
Synonyms: CDP-choline pathway; Kennedy pathway
Pathway class: Phosphatidylcholine Biosynthesis
Evidence in the reference record: author statement, computational
References: PMID 16807089

Summary (from the reference record of this pathway):
General Background Phosphatidylcholine is one of the major constituents of membrane phospholipids in eukaryotes (see superpathway of phospholipid biosynthesis II (plants)). It is also present in the membranes of some bacteria. The phosphatidylcholine biosynthetic pathways vary among different organisms. At least four alternative routes have been reported in plants (see 1-4 below, [PMID 16666397, 16666464, 11115895, 7998981, 15147879]). Additional routes were reported in animals and yeast (see 1 and 5 below, [PMID 438165, 16246068] and reviewed in [PMID 18204095, 17010666]) and bacteria (see 1, 5 and 6 below, [PMID 10858449, 14756787] and reviewed in [PMID 14663079, 20656373]). 1) The first pathway (depicted here) is a branch of the Kennedy pathway for the de novo biosynthesis of phosphatidylethanolamine (a phosphatidylethanolamine) and phosphatidylcholine (a phosphatidylcholine) in eukaryotes (reviewed in [PMID 20503434]) (see also phosphatidylethanolamine biosynthesis II). 2) The second pathway (phosphatidylcholine biosynthesis II) depends on three consecutive N-methylation steps that are carried out on phospho-bases, phosphoethanolamine, phospho-N-methylethanolamine, and phospho-N-dimethylethanolamine. 3) The third pathway (phosphatidylcholine biosynthesis III) depends on an initial N-methylation with phospho-base phosphoethanolamine, and followed by two downstream N-methylations on phosphatidyl-bases, phosphatidyl-N-methylethanolamine and phosphatidyl-N-dimethylethanolamine. In plants, phosphatidyl-N-methylethanolamine is believed to be derived from CDP-methylethanolamine, whereas in animals, it is a direct methylation product from phosphatidylethanolamine [PMID 438165]. 4) The fourth pathway (phosphatidylcholine biosynthesis IV) depends on two N-methylations with phospho-base phosphoethanolamine and phospho-N-methylethanolamine, followed by a downstream N-methylation on phosphatidyl-base phosphatidyl-N-dimethylethanolamine. 5) The fifth pathway (phosphatidylcholine biosynthesis V) depends on the direct conversion of the phosphatidyl-base phosphatidylethanolamine to phosphatidylcholine by successive methylations. 6) The sixth pathway (phosphatidylcholine biosynthesis VI) involves a one-step direct condensation of choline with CDP-diacylglycerol to form phosphatidylcholine by the bacterial enzyme phosphatidylcholine synthase (EC 2.7.8.24). About This Pathway This pathway depends on choline kinase and on the availability of choline. Animals obtain choline, an essential nutrient, primarily from the diet. They can also produce choline by conversion of phosphatidylethanolamine to phosphatidylcholine (see 5 above) followed by catabolism of phosphatidylcholine to choline (see pathway phospholipases) (reviewed in [PMID 18204095]). The yeast Saccharomyces cerevisiae also utilizes the pathway shown here, although the methylation pathway shown in phosphatidylcholine biosynthesis V is its primary pathway. In the pathway shown here, either exogenous choline is taken up by active transport, or endogenous choline can be obtained from phosphatidylcholine turnover (reviewed in [PMID 17010666, 16246068]). It is generally accepted that plants produce phosphatidylcholine via a mixed CDP-choline and methylation pathway (in [PMID 15147879]) (see pathway superpathway of phosphatidylcholine biosynthesis). Choline kinase activity has been reported from a number of plants such as Arabidopsis [PMID 15147879], soybean [PMID 8934624] and castor bean [PMID 2925673]. In Arabidopsis, this pathway is significant when the plants are under salt stress [PMID 2925673]. In addition, this pathway has been identified in the bacterium Treponema denticola [PMID 14756787].
